MapMan bin: Cell cycle > interphase > DNA replication > initiation > CDC45 auxiliary factor
Species: Cyanidioschyzon merolae
Database: MapMan bin assignment (Mercator4 X4, Ensembl Plants 39)
Identifier: 13.2.2.2.1
Parent bin: Cell cycle > interphase > DNA replication > initiation

Genes assigned to this bin (1):
- CYME_CMP303C (similar to cell division control protein cdc45)
